EMBL GEMs Mucilaginibacter lappiensis ATCC BAA 1855: Reactions with no subsystem
Organism: Mucilaginibacter lappiensis ATCC BAA 1855
21 reactions and 16 genes.

1. Alcohol dehydrogenase (ethanol, NADP), EC 1.1.1.71
   Acetaldehyde + H+ + NADPH => Ethanol + NADP+  (cytosol)
   Genes: WP_076372882.1

2. Arsenate reductase (thioredoxin), EC 1.20.4.4
   Arsenate + Reduced thioredoxin => Arsenite + H2O + Oxidized thioredoxin  (cytosol)
   Genes: WP_076371186.1

3. 4 carboxymuconolactone decarboxylase, EC 4.1.1.44
   4-Carboxymuconolactone => CO2 + H+ + 5-Oxo-4,5-dihydrofuran-2-acetate  (cytosol)

4. CYSS2, EC 2.5.1.47
   O-Acetyl-L-serine + Thiosulfate => Acetate + S-Sulfo-L-cysteine  (cytosol)
   Genes: WP_076371196.1

5. SCYSSL
   2 Reduced glutathione + S-Sulfo-L-cysteine <=> L-Cysteine + Oxidized glutathione + H+ + Sulfite  (cytosol)

6. Cysteine lyase (nadph)
   L-Cysteine + H+ + NADPH => L-Alanine + Hydrogen sulfide + NADP+  (cytosol)
   Genes: WP_076372838.1

7. Biomass reaction
   0.000215957 10-Formyltetrahydrofolate + 0.497466 L-Alanine + 0.000215957 S-Adenosyl-L-methionine + 0.286451 L-Arginine + 0.233442 L-Asparagine + 0.233442 L-Aspartate + 52.4155 ATP + 0.00504062 Calcium + 0.00504062 Chloride + 0.000557809 CoA + 9.68419e-05 Co2+ + 0.129292 CTP + 0.000686609 Cu2+ + 0.0886878 L-Cysteine + 0.0253397 DATP + 0.0261638 DCTP + 0.0261638 DGTP + 0.0253397 DTTP + 0.000215957 FAD + 0.00650293 Fe2+ + 0.00756142 Fe3+ + 0.254849 L-Glutamine + 0.254849 L-Glutamate + 0.59329 Glycine + 0.208303 GTP + 47.0666 H2O + 0.0917461 L-Histidine + 0.281354 L-Isoleucine + 0.189029 Potassium + 0.436303 L-Leucine + 0.332324 L-Lysine + 0.148832 L-Methionine + 0.00840103 Magnesium + 0.000215957 5,10-Methylenetetrahydrofolate + 0.000669178 Mn2+ + 9.68419e-05 Menaquinol 8 + 0.00177318 NAD+ + 0.000432883 NADP+ + 0.179414 L-Phenylalanine + 0.214074 L-Proline + 0.000215957 Pyridoxal 5'-phosphate + 0.000215957 Riboflavin + 0.208977 L-Serine + 0.004201 Sulfate + 0.000215957 5,6,7,8-Tetrahydrofolate + 0.000215957 Thiamine diphosphate + 0.245675 L-Threonine + 0.0550478 L-Tryptophan + 0.133541 L-Tyrosine + 0.0968419 Undecaprenyl-diphospho-N-acetylmuramoyl-(N-acetylglucosamine)-L-ala-D-glu-meso-2,6-diaminopimeloyl-D-ala-D-ala + 0.139553 UTP + 0.409798 L-Valine + 0.000330231 Zinc => 52.2462 ADP + 52.2462 H+ + 52.242 Phosphate + 0.749462 Diphosphate  (cytosol)

8. O succinylhomoserine lyase  L cysteine
   L-Cysteine + O-Succinyl-L-homoserine => H+ + Succinate + L Cystathionine  (cytosol)

9. Cystathionine g lyase
   H2O + L Cystathionine => 2-Oxobutanoate + L-Cysteine + Ammonium  (cytosol)
   Genes: WP_076372814.1

10. 3 hydroxyacyl CoA dehydratase  3 hydroxydodecanoyl CoA
   (S)-3-Hydroxydodecanoyl-CoA <=> H2O + Trans Dodec 2 enoyl CoA  (cytosol)
   Genes: WP_076373101.1 or WP_076374160.1

11. Glutathione peroxidase
   Oxidized glutathione + 2 H2O <=> 2 Reduced glutathione + Hydrogen peroxide  (extracellular space)
   Genes: WP_076371014.1

12. 3 hydroxyacyl CoA dehydrogenase  acetoacetyl CoA
   Acetoacetyl-CoA + H+ + NADH <=> NAD+ + S 3 Hydroxybutyryl CoA  (cytosol)
   Genes: WP_076370477.1 or WP_076374157.1

13. 3 hydroxyacyl CoA dehydratase  3 hydroxybutanoyl CoA
   S 3 Hydroxybutyryl CoA <=> Crotonoyl-CoA + H2O  (cytosol)
   Genes: WP_076373101.1 or WP_076374160.1

14. IMP cyclohydrolase, EC 3.5.4.10
   5-Formamido-1-(5-phospho-D-ribosyl)imidazole-4-carboxamide => H2O + IMP  (cytosol)
   Genes: WP_076378061.1

15. 3-ketoacyl-CoA thiolase, EC 2.3.1.9
   3-Oxohexanoyl-CoA + CoA => Acetyl-CoA + Butanoyl-CoA  (cytosol)
   Genes: WP_076375081.1

16. Hydroxymethylglutaryl CoA synthase (ir), EC 2.3.3.10
   Acetoacetyl-CoA + Acetyl-CoA + H2O => CoA + H+ + Hydroxymethylglutaryl CoA  (cytosol)

17. Methylmalonate semialdehyde dehydrogenase
   CoA + NAD+ + 2R 2 Methyl 3 oxopropanoate => CO2 + NADH + Propanoyl-CoA  (cytosol)

18. Phosphoglycerate kinase
   3-Phospho-D-glyceroyl phosphate + ADP <=> 3-Phospho-D-glycerate + ATP  (cytosol)
   Genes: WP_076374962.1

19. Phosphoglycerate mutase, EC 5.4.2.12
   3-Phospho-D-glycerate <=> D-Glycerate 2-phosphate  (cytosol)
   Genes: WP_076374176.1

20. PPGKr, EC 3.1.3.9
   D-Glucose 6-phosphate + H2O => D-Glucose + Phosphate  (cytosol)
   Genes: WP_076378351.1

21. Xylose isomerase, EC 5.3.1.5
   D-Fructose => D-Glucose  (cytosol)
   Genes: WP_076370273.1

Genes: WP_076372882.1, WP_076371186.1, WP_076372838.1, WP_076371196.1, WP_076372814.1, WP_076373101.1, WP_076374160.1, WP_076371014.1, WP_076370477.1, WP_076374157.1, WP_076378061.1, WP_076375081.1, WP_076374962.1, WP_076374176.1, WP_076378351.1, WP_076370273.1